Organism: Panicum hallii
Source: MapMan bin assignment (PLAZA 5.0)

Genes assigned to this bin (7):
Pahal.2G064500, Pahal.2G064800, Pahal.3G497500, Pahal.6G024600, Pahal.9G045300, Pahal.9G045500, Pahal.9G129600

MapMan bin: Protein modification > glycosylation > O-linked glycosylation > hydroxyproline O-linked glycosylation > hydroxyproline-O-galactosyltransferase (GALT)
Identifier: 18.1.2.1.5
Parent bin: Protein modification > glycosylation > O-linked glycosylation > hydroxyproline O-linked glycosylation
